KBase model GCF_000253055.1: Citrate cycle (TCA cycle)
Organism: Thermoproteus tenax Kra 1
8 reactions and 9 genes.
The model file names no subsystems; reactions are grouped by the subsystem or pathway that their identifiers have in BiGG, VMH, KEGG or MetaCyc, so a group may be only a fragment of its pathway.

1. (S)-malate:NAD+ oxidoreductase (rxn00248_c0), EC 1.1.1.299, 1.1.1.37
   NAD + L-Malate <-> NADH + Oxaloacetate + H+  (cytosol)
   Genes: TTX_RS06835

2. acetyl-CoA:oxaloacetate C-acetyltransferase (thioester-hydrolysing) (rxn00256_c0), EC 2.3.3.1, 2.3.3.16, 2.3.3.3
   H2O + Acetyl-CoA + Oxaloacetate -> CoA + H+ + Citrate  (cytosol)
   Genes: TTX_RS02435

3. citrate hydro-lyase (cis-aconitate-forming) (rxn00974_c0), EC 4.2.1.3, 4.2.1.4
   Citrate <-> H2O + cis-Aconitate  (cytosol)
   Genes: acnA

4. isocitrate hydro-lyase (cis-aconitate-forming) (rxn01388_c0), EC 4.2.1.3
   Isocitrate <-> H2O + cis-Aconitate  (cytosol)
   Genes: acnA

5. Succinate:CoA ligase (ADP-forming) (rxn00285_c0), EC 6.2.1.5
   ATP + CoA + Succinate <-> ADP + Phosphate + Succinyl-CoA  (cytosol)
   Genes: sucC and sucD

6. (S)-malate hydro-lyase (fumarate-forming) (rxn00799_c0), EC 4.2.1.2
   L-Malate <-> H2O + Fumarate  (cytosol)
   Genes: (TTX_RS08520 and TTX_RS08525) or TTX_RS06195

7. Isocitrate:NADP+ oxidoreductase (decarboxylating) (rxn01387_c0), EC 1.1.1.42
   NADP + Isocitrate <-> NADPH + H+ + Oxalosuccinate  (cytosol)
   Genes: TTX_RS07155

8. oxalosuccinate carboxy-lyase (2-oxoglutarate-forming) (rxn00199_c0), EC 1.1.1.42, 4.1.1.-
   H+ + Oxalosuccinate -> CO2 + 2-Oxoglutarate  (cytosol)
   Genes: TTX_RS07155